MapMan bin: Protein translocation > chloroplast > outer envelope TOC translocation system > receptor GTPase (Toc90/120/132/159)
Species: Phyllostachys edulis
Database: MapMan bin assignment (PLAZA 5.0)
Identifier: 23.1.2.2
Parent bin: Protein translocation > chloroplast > outer envelope TOC translocation system

Genes assigned to this bin (10):
PH02Gene30725, PH02Gene20128, PH02Gene41835, PH02Gene30098, PH02Gene25294, PH02Gene25551, PH02Gene05993, PH02Gene47050, PH02Gene02963, PH02Gene01618
